# Protein homeostasis > ubiquitin-proteasome system > 26S proteasome > 19S regulatory particle > ATPase components > regulatory component RPT2

Organism: Brassica napus
Source: MapMan bin assignment (PLAZA 5.0)

Genes assigned to this bin (5):
- A08p19790
- C07p56640
- A01p08950
- C01p10490
- C08p11250

Identifier: 19.2.5.2.1.2
Parent bin: Protein homeostasis > ubiquitin-proteasome system > 26S proteasome > 19S regulatory particle > ATPase components
